Organism: Jonesia denitrificans DSM 20603, genome GCF_000024065.1 (Actinomycetota); 9 of 10 orthologous groups of one pathway present.

- PyrB, Asparta (COG0540; Hte carbamoyltransferase, catalytic subunit): JDEN_RS06675 (WP_015771609.1, 333 aa)
- AllB, Dihydroorotase (COG0044; EC 3.5.2.3): JDEN_RS06670 (WP_041287848.1, 448 aa)
- PyrD, Dihydroorotate dehydrogenase (COG0167; EC 1.3.5.2): JDEN_RS07370 (WP_226926582.1, 350 aa)
- PyrE, Orotate phosphoribosyltransferase (COG0461; EC 2.4.2.10): JDEN_RS12165 (WP_015772668.1, 191 aa)
- PyrF, Orotidine-5'-phosphate decarboxylase (COG0284; EC 4.1.1.23): JDEN_RS06650 (WP_015771604.1, 296 aa)
- Adk, Adenylate kinase (COG0563; EC 2.7.4.3): JDEN_RS03050 (WP_015770900.1, 195 aa), JDEN_RS03910 (WP_015771071.1, 207 aa)
- PyrH, Uridylate kinase (COG0528; EC 2.7.4.22): JDEN_RS05040 (WP_015771290.1, 252 aa)
- Ndk, Nucleoside diphosphate kinase (COG0105; EC 2.7.4.6): JDEN_RS04890 (WP_015771260.1, 147 aa)
- PyrG, CTP synthase (UTP-ammonia lyase) (COG0504; EC 6.3.4.2): JDEN_RS05690 (WP_015771416.1, 558 aa)
Not found in this genome: PyrC (COG0418)

Pathway or system: Pyrimidine biosynthesis.
